Regulon: LOC103337064 targets
Species: Prunus mume
Database: PlantRegMap
Product: myb-like transcription factor family protein
Method: promoter scan with the factor's binding motif, no further support

Genes with the motif in their promoter (313):
LOC103335990, LOC103327324, LOC103323911, LOC103325676, LOC103319897, LOC103342099, LOC103336086, LOC103333996, LOC103334894, LOC103320715, LOC103335329, LOC103342276, LOC103344237, LOC103328689, LOC103333262, LOC103319505, LOC103336922, LOC103322959, LOC103342996, LOC103332076, LOC103344563, LOC103325156, LOC103333900, LOC103336515, LOC103331441,
LOC103330822, LOC103331551, LOC103319536, LOC103330907, LOC103343368, LOC103339035, LOC103319061, LOC103329293, LOC103323387, LOC103344577, LOC103323348, TRNAK-CUU, LOC103344514, LOC103332756, LOC103338105, LOC103341877, LOC103329064, LOC103328898, LOC103325165, LOC103328442, LOC103320449, LOC103328345, LOC103325030, LOC103341924, LOC103322934,
LOC103322366, LOC103319700, LOC103333272, LOC103328624, LOC103328432, LOC103335303, LOC103334832, LOC103326415, LOC103323463, LOC103335192, LOC103327568, LOC103325009, LOC103328528, LOC103322245, LOC103339466, LOC103327413, LOC103343870, LOC103322825, LOC103320137, LOC107881132, LOC103322829, LOC103329106, LOC103343208, LOC103322949, LOC103334946,
LOC103323507, LOC103339134, LOC103331728, LOC103328259, LOC103324810, LOC103319060, LOC103337514, LOC103330842, LOC103328299, LOC103343114, LOC103336680, LOC103322260, LOC103338083, LOC103339568, LOC103335654, LOC103339082, LOC103323426, LOC103330611, LOC103337516, LOC103326556, LOC103341542, LOC103324281, LOC103320193, LOC103328897, LOC103340569,
LOC103328841, LOC103342967, LOC107881621, LOC103332291, LOC103341752, LOC103331776, LOC107881185, LOC103324111, LOC103322399, LOC103331111, LOC103322830, LOC103342772, LOC103322196, LOC103323208, LOC103326812, LOC103335837, LOC103322458, LOC107881484, LOC103326472, LOC103337609, LOC103343267, LOC103334064, LOC103331023, LOC103336143, LOC103318564,
LOC103323628, TRNAI-AAU, LOC103319418, LOC103322594, LOC103342003, LOC103337772, LOC103325150, LOC103329838, LOC103336445, LOC103342577, LOC103343978, LOC103344606, LOC103320010, LOC103320168, LOC103338549, LOC103333200, LOC103325413, LOC103338478, LOC103321030, LOC103321124, LOC103342080, LOC103325080, LOC103334871, LOC103326475, LOC103331888,
LOC103320031, LOC103337289, LOC103324736, LOC103324501, LOC103337994, LOC103331950, LOC103330189, LOC103344484, LOC107880323, LOC103321731, LOC103338337, LOC103325887, LOC103341567, LOC103319519, LOC103323588, LOC103326785, LOC103337156, LOC103336217, LOC103335716, LOC103337929, LOC103341100, LOC103333052, LOC107880368, LOC103328553, LOC103330670,
LOC103331517, LOC103333568, LOC103335465, LOC103328625, LOC103328526, LOC103319517, LOC103323025, LOC103339382, LOC103325675, LOC103321347, LOC103343869, LOC103340770, LOC103341838, LOC103342831, LOC103323892, LOC103323656, LOC107881117, LOC103344623, LOC107881916, LOC103320121, LOC103322923, LOC103322791, LOC103334442, LOC103330990, LOC103334172,
LOC103321953, LOC103324019, LOC103327500, LOC103337334, LOC103319201, LOC103334972, LOC103319982, LOC103320261, LOC103343149, LOC103341686, LOC103328863, LOC103320244, LOC103344241, LOC103321584, LOC103326052, LOC103335162, LOC103338043, LOC103327031, LOC103336090, LOC103342999, LOC103332710, LOC103334128, LOC103339234, LOC103335647, LOC103330387,
LOC103319473, LOC103332868, LOC103327944, LOC103332075, LOC103328262, LOC107881116, LOC103324950, LOC103332981, LOC103327167, LOC103338462, LOC103320298, LOC103327948, LOC103324055, LOC103336995, LOC103330579, LOC103320501, LOC103333839, LOC103341263, LOC103337422, LOC103328138, LOC103318950, LOC103340473, LOC103340269, LOC103335860, LOC103325944,
LOC103337259, LOC103344280, LOC103330609, LOC103341078, LOC103324158, LOC103328266, LOC103337429, LOC107881236, LOC103326056, LOC103335380, LOC103319532, LOC103328068, LOC103323909, LOC103323076, LOC103339400, LOC103319388, LOC103320145, LOC103344009, LOC103328269, LOC103329093, LOC107881714, LOC103340309, LOC107881903, LOC103321112, LOC107881727,
LOC107881750, LOC103341917, LOC103328502, LOC103341613, LOC103328384, LOC103327861, LOC103343113, LOC103320679, LOC103319565, LOC103318815, LOC103331388, LOC103323991, LOC103338253, LOC103335539, LOC103319516, LOC103339653, LOC103339114, LOC107880089, LOC103343888, LOC103328048, LOC103340031, LOC103323649, LOC103341468, LOC103336380, LOC103334187,
LOC103324078, LOC103336608, LOC103331926, LOC103334371, LOC103336474, LOC103326188, LOC103337676, LOC103322386, LOC103341232, LOC103336444, LOC103331336, LOC103325895, LOC103336753
